Organism: Ornithinimicrobium ciconiae. Proteins placed by automatic annotation (unreviewed entries).

Other members. Genes: pup (FNH13_10875, A0A516GB53), pafA (FNH13_10860, A0A516GB58), prcB (FNH13_10870, A0A516GB64), prcA (FNH13_10865, A0A516GB86)

Pathway: proteasomal Pup-dependent pathway (protein degradation) in Ornithinimicrobium ciconiae.
